# Chromatin organisation > histone chaperone activities > histone chaperone (NRP)

Organism: Asparagus officinalis
Source: MapMan bin assignment (PLAZA 5.0)

Genes assigned to this bin (4):
evm.TU.AsparagusV1_03.1699.V1.1, evm.TU.AsparagusV1_03.94.V1.1, evm.TU.AsparagusV1_07.3521.V1.1, evm.TU.AsparagusV1_07.3938.V1.1

Identifier: 12.2.7
Parent bin: Chromatin organisation > histone chaperone activities
